Organism: Ectopseudomonas guguanensis. Proteins placed by automatic annotation (unreviewed entries).

Sub-pathway: L-cysteine from L-serine
Step 2 of 2: cysteine synthase (EC 2.5.1.47). Genes: SAMN05216213_10117 (A0A1H0JF80), SAMN05216213_10178 (A0A1H0JPB2)
  O-acetyl-L-serine + hydrogen sulfide = L-cysteine + acetate [RHEA:14829]

Pathway: L-cysteine biosynthesis (amino-acid biosynthesis) in Ectopseudomonas guguanensis.
